Sphingolipid metabolism in Streptococcus downii
Subsystem of 1968889.3 (emmamglass/ProbioticsAndWomensHealth), a genome-scale metabolic model of Streptococcus downii. It holds 5 reactions and 10 genes.
The model file names no subsystems; reactions are grouped by the subsystem or pathway that their identifiers have in BiGG, VMH, KEGG or MetaCyc, so a group may be only a fragment of its pathway.
Identifiers like sor:SOR_0433 are KEGG genes, often of other species, which seem to stand in for this genome's matching genes.

reaction | equation | compartment | EC | gene rule | PMID
Digalactosylceramide galactohydrolase | Digalactosylceramide + H2O <-> beta D-Galactose + Cerebroside | cytosol | 3.2.1.22 | sor:SOR_0433 | -
Acylneuraminyl hydrolase | Cerebroside + 5-acetamido-3,5-dideoxy-D-glycero-beta-D-galacto-non-2-ulopyranosonate <-> GM4 + H2O | cytosol | 3.2.1.18 | smb:smi_0601 or stv:V470_02445 | -
Sulfatide sulfohydrolase | Sulfatide + H2O <-> Sulfate + H+ + Cerebroside | cytosol | 3.1.6.1, 3.1.6.8 | vir:X953_15095 | -
Sphinganine Nadp 3 Oxidoreductase | Sphinganine + NADP <-> 3-Dehydrosphinganine + NADPH + H+ | cytosol | 1.1.1.102 | dol:Dole_2194 or lfs:HFV01_11640 | -
R06099 | LacCer + H2O <-> Glucocerebroside + alpha-D-Galactose | cytosol | 3.2.1.23 | sor:SOR_0699 or smb:smi_1534 or sgw:D7D53_05820 or alus:STSP2_02529 | -

Genes: smb:smi_0601, stv:V470_02445, sor:SOR_0433, dol:Dole_2194, lfs:HFV01_11640, sor:SOR_0699, smb:smi_1534, sgw:D7D53_05820, alus:STSP2_02529, vir:X953_15095